A KEGG organism pathway
Organism: Streptomyces alboniger (Prokaryotes > Bacteria > Actinomycetota > Streptomyces)
Genes are placed on KEGG's reference pathway by orthology. The organism may not use every step.

[Reaction sequence 1]
1. Acetyl-CoA + Oxaloacetate <=> Citrate. Citrate + CoA <=> Acetyl-CoA + H2O + Oxaloacetate (R00351, EC 2.3.3.1). Catalysed by citrate synthase: CP975_11000, CP975_12340, CP975_15360, CP975_26910, CP975_26915.
2. Citrate <=> Isocitrate. Citrate <=> cis-Aconitate + H2O (R01325, EC 4.2.1.3). Catalysed by aconitate hydratase A / 2-methylisocitrate dehydratase: acnA (CP975_10995), acnA (CP975_27845). Then: Isocitrate <=> cis-Aconitate + H2O (R01900, EC 4.2.1.3). Catalysed by aconitate hydratase A / 2-methylisocitrate dehydratase: acnA. Alternatively: Citrate <=> Isocitrate (R01324, EC 4.2.1.3). Catalysed by aconitate hydratase A / 2-methylisocitrate dehydratase: acnA.
3. Isocitrate => 2-Oxoglutarate. Isocitrate + NADP+ <=> Oxalosuccinate + NADPH + H+ (R01899, EC 1.1.1.42). Catalysed by isocitrate dehydrogenase: CP975_06055. Then: Oxalosuccinate <=> 2-Oxoglutarate + CO2 (R00268, EC 1.1.1.42). Catalysed by isocitrate dehydrogenase: CP975_06055. Alternatively: Isocitrate + NADP+ <=> 2-Oxoglutarate + CO2 + NADPH + H+ (R00267, EC 1.1.1.42). Catalysed by isocitrate dehydrogenase: CP975_06055.
4. 2-Oxoglutarate + Enzyme N6-(lipoyl)lysine => [Dihydrolipoyllysine-residue succinyltransferase] S-succinyldihydrolipoyllysine. 2-Oxoglutarate + Thiamin diphosphate <=> 3-Carboxy-1-hydroxypropyl-ThPP + CO2 (R00621, EC 1.2.4.2). Catalysed by multifunctional 2-oxoglutarate metabolism enzyme: CP975_24170. Then: 3-Carboxy-1-hydroxypropyl-ThPP + Enzyme N6-(lipoyl)lysine <=> [Dihydrolipoyllysine-residue succinyltransferase] S-succinyldihydrolipoyllysine + Thiamin diphosphate (R03316, EC 1.2.4.2). Catalysed by multifunctional 2-oxoglutarate metabolism enzyme: CP975_24170. Alternatively: 2-Oxoglutarate + Enzyme N6-(lipoyl)lysine <=> [Dihydrolipoyllysine-residue succinyltransferase] S-succinyldihydrolipoyllysine + CO2 (R01700, EC 1.2.4.2). Catalysed by multifunctional 2-oxoglutarate metabolism enzyme: CP975_24170.
5. [Dihydrolipoyllysine-residue succinyltransferase] S-succinyldihydrolipoyllysine <=> Succinyl-CoA + Enzyme N6-(dihydrolipoyl)lysine. Succinyl-CoA + Enzyme N6-(dihydrolipoyl)lysine <=> CoA + [Dihydrolipoyllysine-residue succinyltransferase] S-succinyldihydrolipoyllysine (R02570, EC 2.3.1.61). Catalysed by multifunctional 2-oxoglutarate metabolism enzyme: CP975_24170.
6. Enzyme N6-(dihydrolipoyl)lysine <=> Enzyme N6-(lipoyl)lysine. Enzyme N6-(dihydrolipoyl)lysine + NAD+ <=> Enzyme N6-(lipoyl)lysine + NADH + H+ (R07618, EC 1.8.1.4). Catalysed by dihydrolipoyl dehydrogenase: lpdA (CP975_00730), lpdA (CP975_01530), lpdA (CP975_09595).
- Alternative to steps 4-5: 2-Oxoglutarate <=> Succinyl-CoA. 2 Reduced ferredoxin + Succinyl-CoA + CO2 + 2 H+ <=> 2 Oxidized ferredoxin + 2-Oxoglutarate + CoA (R01197, EC 1.2.7.11, 1.2.7.3). Catalysed by 2-oxoglutarate/2-oxoacid ferredoxin oxidoreductase subunit alpha: CP975_20675; 2-oxoglutarate/2-oxoacid ferredoxin oxidoreductase subunit beta: CP975_20670.
7. Succinyl-CoA <=> Succinate. ATP + Succinate + CoA <=> ADP + Orthophosphate + Succinyl-CoA (R00405, EC 6.2.1.5). Catalysed by succinyl-CoA synthetase alpha subunit: sucD (CP975_21510); succinyl-CoA synthetase beta subunit: CP975_21505.
8. Succinate <=> Fumarate. Quinone + Succinate <=> Hydroquinone + Fumarate (R02164, EC 1.3.5.1). Catalysed by succinate dehydrogenase flavoprotein subunit: CP975_21740, CP975_23105, CP975_31945; succinate dehydrogenase iron-sulfur subunit: CP975_21735, CP975_23100, CP975_31950; succinate dehydrogenase cytochrome b subunit: sdhC (CP975_21750), CP975_31940; succinate dehydrogenase membrane anchor subunit: CP975_21745.
9. Fumarate <=> (S)-Malate. (S)-Malate <=> Fumarate + H2O (R01082, EC 4.2.1.2). Catalysed by fumarate hydratase, class I: CP975_22590; fumarate hydratase, class II: CP975_22580.
10. (S)-Malate <=> Oxaloacetate. (S)-Malate + NAD+ <=> Oxaloacetate + NADH + H+ (R00342, EC 1.1.1.37). Catalysed by malate dehydrogenase: CP975_21570.

[Reaction sequence 2]
1. Pyruvate + Thiamin diphosphate => 2-(alpha-Hydroxyethyl)thiamine diphosphate. Pyruvate + Thiamin diphosphate <=> 2-(alpha-Hydroxyethyl)thiamine diphosphate + CO2 (R00014, EC 1.2.4.1). Catalysed by pyruvate dehydrogenase E1 component: aceE (CP975_09610), aceE (CP975_10640).
2. 2-(alpha-Hydroxyethyl)thiamine diphosphate + Enzyme N6-(lipoyl)lysine <=> [Dihydrolipoyllysine-residue acetyltransferase] S-acetyldihydrolipoyllysine + Thiamin diphosphate (R03270, EC 1.2.4.1). Catalysed by pyruvate dehydrogenase E1 component: aceE.
3. [Dihydrolipoyllysine-residue acetyltransferase] S-acetyldihydrolipoyllysine <=> Acetyl-CoA + Enzyme N6-(dihydrolipoyl)lysine. Acetyl-CoA + Enzyme N6-(dihydrolipoyl)lysine <=> CoA + [Dihydrolipoyllysine-residue acetyltransferase] S-acetyldihydrolipoyllysine (R02569, EC 2.3.1.12). Catalysed by pyruvate dehydrogenase E2 component (dihydrolipoyllysine-residue acetyltransferase): sucB (CP975_09600).
- Alternative to steps 1-3: Pyruvate => Acetyl-CoA. Pyruvate + CoA + NAD+ <=> Acetyl-CoA + CO2 + NADH + H+ (R00209, EC 1.2.1.104). Catalysed by pyruvate dehydrogenase E1 component: aceE; dihydrolipoyl dehydrogenase: lpdA; pyruvate dehydrogenase E2 component (dihydrolipoyllysine-residue acetyltransferase): sucB. Alternatively: 2 Reduced ferredoxin + Acetyl-CoA + CO2 + 2 H+ <=> 2 Oxidized ferredoxin + Pyruvate + CoA (R01196, EC 1.2.7.11). Catalysed by 2-oxoglutarate/2-oxoacid ferredoxin oxidoreductase subunit alpha: CP975_20675; 2-oxoglutarate/2-oxoacid ferredoxin oxidoreductase subunit beta: CP975_20670.
4. Enzyme N6-(dihydrolipoyl)lysine <=> Enzyme N6-(lipoyl)lysine. Reaction R07618 (lpdA), as in step 6 of reaction sequence 1.

[Further reactions]
- Oxaloacetate => Phosphoenolpyruvate. GTP + Oxaloacetate <=> GDP + Phosphoenolpyruvate + CO2 (R00431, EC 4.1.1.32). Catalysed by phosphoenolpyruvate carboxykinase (GTP): CP975_22315.
- Oxaloacetate => Phosphoenolpyruvate. ITP + Oxaloacetate <=> IDP + Phosphoenolpyruvate + CO2 (R00726, EC 4.1.1.32). Catalysed by phosphoenolpyruvate carboxykinase (GTP): CP975_22315.

This pathway is Citrate cycle (TCA cycle) - Streptomyces alboniger.
KEGG pathway salw00020
Class: Metabolism > Carbohydrate metabolism

[Modules complete in this genome]
- Citrate cycle, first carbon oxidation, oxaloacetate => 2-oxoglutarate (M00010)
- Citrate cycle, second carbon oxidation, 2-oxoglutarate => oxaloacetate (M00011)
- Gluconeogenesis, oxaloacetate => fructose-6P (M00003)
- Citrate cycle (TCA cycle, Krebs cycle) (M00009)
- Pyruvate oxidation, pyruvate => acetyl-CoA (M00307)
